One subsystem of EMBL GEMs Lactobacillus odoratitofui DSM 19909 JCM 15043, a genome-scale metabolic model of Lactobacillus odoratitofui DSM 19909 JCM 15043: 5 reactions and 2 genes.
The model file names no subsystems; reactions are grouped by the subsystem or pathway that their identifiers have in BiGG, VMH, KEGG or MetaCyc, so a group may be only a fragment of its pathway.

1. Acetoin dehydrogenase, EC 1.1.1.303
   NAD+ + R Acetoin -> H+ + NADH + Diacetyl  (cytosol)
   Genes: WP_054702668.1

2. Acetoin dehydrogenase
   NADP+ + R Acetoin -> H+ + NADPH + Diacetyl  (cytosol)
   Genes: WP_054702668.1

3. Butyrate kinase, EC 2.7.2.7
   ATP + Butyrate (n-C4:0) -> ADP + Butanoyl phosphate  (cytosol)

4. Phosphate butyryltransferase, EC 2.3.1.19
   Butanoyl-CoA + Phosphate <-> CoA + Butanoyl phosphate  (cytosol)
   Genes: WP_056946534.1

5. HCO3 equilibration reaction, EC 4.2.1.1
   CO2 + H2O <-> H+ + Bicarbonate  (cytosol)
   Genes: none (spontaneous)

Genes: WP_054702668.1, WP_056946534.1

Subsystem: Butanoate metabolism